A KEGG organism pathway
Organism: Flavobacterium commune (Prokaryotes > Bacteria > Bacteroidota > Flavobacterium)
Derived from the reference map by orthology, which does not show that the pathway is active here.

Reactions
- L-Glutamate => gamma-L-Glutamyl-L-cysteine. ATP + L-Glutamate + L-Cysteine <=> ADP + Orthophosphate + gamma-L-Glutamyl-L-cysteine (R00894, EC 6.3.2.2). Catalysed by glutamate---cysteine ligase / carboxylate-amine ligase: BIW12_14725.
- Glutathione => Glutathione disulfide. Hydrogen peroxide + 2 Glutathione <=> Glutathione disulfide + 2 H2O (R00274, EC 1.11.1.9). Catalysed by glutathione peroxidase: BIW12_15695.
- Cys-Gly => Glycine + L-Cysteine. Cys-Gly + H2O <=> L-Cysteine + Glycine (R00899, EC 3.4.11.1, 3.4.11.2, 3.4.13.-). Catalysed by leucyl aminopeptidase: BIW12_14610; aminopeptidase N: BIW12_14810; dipeptidase D: BIW12_02695.
- R-S-Cysteinylglycine => S-Substituted L-cysteine + Glycine. R-S-Cysteinylglycine + H2O <=> S-Substituted L-cysteine + Glycine (R04951, EC 3.4.11.1, 3.4.11.2, 3.4.13.-). Catalysed by leucyl aminopeptidase: BIW12_14610; aminopeptidase N: BIW12_14810; dipeptidase D: BIW12_02695.
- NADP+ => NADPH. Isocitrate + NADP+ <=> 2-Oxoglutarate + CO2 + NADPH + H+ (R00267, EC 1.1.1.42). Catalysed by isocitrate dehydrogenase: BIW12_02010.
- Putrescine => Spermidine. S-Adenosylmethioninamine + Putrescine <=> 5'-Methylthioadenosine + Spermidine (R01920, EC 2.5.1.16). Catalysed by spermidine synthase: BIW12_04820, BIW12_14200.
- Cadaverine => Aminopropylcadaverine. S-Adenosylmethioninamine + Cadaverine <=> 5'-Methylthioadenosine + Aminopropylcadaverine (R08359, EC 2.5.1.16). Catalysed by spermidine synthase: BIW12_04820, BIW12_14200.

Other genes on the map
- [EC:3.4.13.-]

Name of this pathway: Glutathione metabolism - Flavobacterium commune
KEGG pathway fcm00480
Class: Metabolism > Metabolism of other amino acids
